MapMan bin: RNA processing > organelle machinery > pre-mRNA splicing > plastidial RNA splicing > group-II intron splicing
Species: Setaria viridis
Database: MapMan bin assignment (PLAZA 5.0)
Identifier: 16.11.4.1.1
Parent bin: RNA processing > organelle machinery > pre-mRNA splicing > plastidial RNA splicing
Child terms with annotated genes: RNA processing > organelle machinery > pre-mRNA splicing > plastidial RNA splicing > group-II intron splicing > cPTH splicing factor (2); RNA processing > organelle machinery > pre-mRNA splicing > plastidial RNA splicing > group-II intron splicing > splicing factor (WSL4) (1); RNA processing > organelle machinery > pre-mRNA splicing > plastidial RNA splicing > group-II intron splicing > splicing factor (PBF2) (1); RNA processing > organelle machinery > pre-mRNA splicing > plastidial RNA splicing > group-II intron splicing > ribonuclease (RNC1) (1); RNA processing > organelle machinery > pre-mRNA splicing > plastidial RNA splicing > group-II intron splicing > RNA helicase (ISE2) (1); RNA processing > organelle machinery > pre-mRNA splicing > plastidial RNA splicing > group-II intron splicing > basal splicing factor (WTF1) (1); RNA processing > organelle machinery > pre-mRNA splicing > plastidial RNA splicing > group-II intron splicing > basal splicing factor (RH3) (1); RNA processing > organelle machinery > pre-mRNA splicing > plastidial RNA splicing > group-II intron splicing > splicing factor (mTERF4) (1); RNA processing > organelle machinery > pre-mRNA splicing > plastidial RNA splicing > group-II intron splicing > splicing factor (THA8) (1); RNA processing > organelle machinery > pre-mRNA splicing > plastidial RNA splicing > group-II intron splicing > splicing factor (CRS1) (1); RNA processing > organelle machinery > pre-mRNA splicing > plastidial RNA splicing > group-II intron splicing > CRS2-CAF splicing factor complexes (3)

RNA processing > organelle machinery > pre-mRNA splicing > plastidial RNA splicing > group-II intron splicing > cPTH splicing factor (2):
- LOC117848514 (peptidyl-tRNA hydrolase, mitochondrial)
- LOC117859028 (peptidyl-tRNA hydrolase, mitochondrial)

RNA processing > organelle machinery > pre-mRNA splicing > plastidial RNA splicing > group-II intron splicing > splicing factor (WSL4) (1):
- LOC117862994 (uncharacterized LOC117862994)

RNA processing > organelle machinery > pre-mRNA splicing > plastidial RNA splicing > group-II intron splicing > splicing factor (PBF2) (1):
- LOC117861942 (pentatricopeptide repeat-containing protein At3g42630)

RNA processing > organelle machinery > pre-mRNA splicing > plastidial RNA splicing > group-II intron splicing > ribonuclease (RNC1) (1):
LOC117855081

RNA processing > organelle machinery > pre-mRNA splicing > plastidial RNA splicing > group-II intron splicing > RNA helicase (ISE2) (1):
LOC117837402

RNA processing > organelle machinery > pre-mRNA splicing > plastidial RNA splicing > group-II intron splicing > basal splicing factor (WTF1) (1):
LOC117850385

RNA processing > organelle machinery > pre-mRNA splicing > plastidial RNA splicing > group-II intron splicing > basal splicing factor (RH3) (1):
LOC117837780

RNA processing > organelle machinery > pre-mRNA splicing > plastidial RNA splicing > group-II intron splicing > splicing factor (mTERF4) (1):
LOC117846807

RNA processing > organelle machinery > pre-mRNA splicing > plastidial RNA splicing > group-II intron splicing > splicing factor (THA8) (1):
- LOC117841996 (protein THYLAKOID ASSEMBLY 8-like, chloroplastic)

RNA processing > organelle machinery > pre-mRNA splicing > plastidial RNA splicing > group-II intron splicing > splicing factor (CRS1) (1):
- LOC117861235 (chloroplastic group IIA intron splicing facilitator CRS1, chloroplastic)

RNA processing > organelle machinery > pre-mRNA splicing > plastidial RNA splicing > group-II intron splicing > CRS2-CAF splicing factor complexes (3):
LOC117837777, LOC117856959, LOC117858332
